AGORA2 Lachnospiraceae nov ERR1022386: Phenylalanine metabolism
Organism: Lachnospiraceae nov ERR1022386
11 reactions and 15 genes.
Reactions are grouped by the subsystem they have in other AGORA2 strains.

1. 3-deoxy-D-arabino-heptulosonate 7-phosphate synthetase, EC 4.1.2.15
   D-Erythrose 4-phosphate + H2O + Phosphoenolpyruvate → 2-Dehydro-3-deoxy-D-arabino-heptonate 7-phosphate + phosphate  (cytoplasm)
   Genes: unknown gene and ERR1022386.contigs.RAST.CDS.145 and ERR1022386.contigs.RAST.CDS.2304

2. 3-dehydroquinate synthase, EC 4.2.3.4
   2-Dehydro-3-deoxy-D-arabino-heptonate 7-phosphate → 3-Dehydroquinate + phosphate  (cytoplasm)
   Genes: ERR1022386.contigs.RAST.CDS.3577

3. 3-dehydroquinate dehydratase, irreversible, EC 4.2.1.10
   3-Dehydroquinate → 3-Dehydroshikimate + H2O  (cytoplasm)
   Genes: ERR1022386.contigs.RAST.CDS.1321

4. shikimate dehydrogenase, EC 1.1.1.25
   3-Dehydroshikimate + H+ + NADPH ⇌ NADP+ + Shikimate  (cytoplasm)
   Genes: ERR1022386.contigs.RAST.CDS.1325 or ERR1022386.contigs.RAST.CDS.2386

5. shikimate kinase, EC 2.7.1.71
   ATP + Shikimate → ADP + H+ + Shikimate 5-phosphate  (cytoplasm)
   Genes: ERR1022386.contigs.RAST.CDS.2981 or ERR1022386.contigs.RAST.CDS.2387 or ERR1022386.contigs.RAST.CDS.3288

6. 3-phosphoshikimate 1-carboxyvinyltransferase, EC 2.5.1.19
   Phosphoenolpyruvate + Shikimate 5-phosphate ⇌ 5-O-(1-Carboxyvinyl)-3-phosphoshikimate + phosphate  (cytoplasm)
   Genes: ERR1022386.contigs.RAST.CDS.2538

7. chorismate synthase, EC 4.2.3.5
   5-O-(1-Carboxyvinyl)-3-phosphoshikimate → chorismate + phosphate  (cytoplasm)
   Genes: ERR1022386.contigs.RAST.CDS.997

8. 4-hydroxy-2-oxopentanoate aldolase, EC 4.1.3.39
   4-Hydroxy-2-oxopentanoate → Acetaldehyde + Pyruvate  (cytoplasm)
   Genes: ERR1022386.contigs.RAST.CDS.3135

9. L-arogenate:2-oxoglutarate aminotransferase, EC 2.6.1.57
   L-Arogenate + Oxaloacetate ⇌ L-aspartate + Prephenate  (cytoplasm)
   Genes: ERR1022386.contigs.RAST.CDS.1887

10. prephenate dehydratase, EC 4.2.1.51
   H+ + Prephenate → CO2 + H2O + keto-phenylpyruvate  (cytoplasm)
   Genes: ERR1022386.contigs.RAST.CDS.256

11. Phenylalanine Transaminase, EC 2.6.1.1, 2.6.1.42, 2.6.1.5, 2.6.1.57, 2.6.1.58, 2.6.1.9
   2-Oxoglutarate + L-phenylalanine ⇌ L-glutamate + keto-phenylpyruvate  (cytoplasm)
   Genes: ERR1022386.contigs.RAST.CDS.1887 or (unknown gene and ERR1022386.contigs.RAST.CDS.2153)